EMBL GEMs Shewanella japonica KCTC 22435: genome-scale metabolic model of Shewanella japonica KCTC 22435
Built automatically with CarveMe from the RefSeq genome (Machado et al. 2018, PMID 30192979).

The model has 2046 reactions, 1418 metabolites and 880 genes. Metabolites by compartment: cytosol 854, periplasm 316, extracellular space 248.
The model file names no subsystems; reactions are grouped by the subsystem or pathway that their identifiers have in BiGG, VMH, KEGG or MetaCyc, so a group may be only a fragment of its pathway.

Subsystems (reactions, genes):
- Exchange and demand reactions: 246, 0
- Glycerophospholipid metabolism: 202, 20
- Transport, Outer Membrane Porin: 190, 8
- Transport, Inner Membrane: 164, 56
- Cofactor and Prosthetic Group Biosynthesis: 164, 145
- Nucleotide Salvage Pathway: 124, 73
- Cell Envelope Biosynthesis: 113, 45
- Alternate Carbon Metabolism: 77, 68
- Transport: 74, 65
- Membrane Lipid Metabolism: 58, 29
- Transport, extracellular: 42, 34
- Lipopolysaccharide Biosynthesis / Recycling: 39, 29
- Inorganic Ion Transport and Metabolism: 39, 24
- Transport, Outer Membrane: 32, 16
- Arginine and proline metabolism: 32, 34
- Murein Recycling: 28, 21
- Purine and Pyrimidine Biosynthesis: 26, 25
- Valine, leucine, and isoleucine metabolism: 21, 17
- Reactions with no subsystem: 20, 16
- Oxidative Phosphorylation: 20, 30
- Tyrosine, Tryptophan, and Phenylalanine Metabolism: 19, 19
- Methionine Metabolism: 18, 13
- Glycolysis / Gluconeogenesis: 17, 23
- Histidine metabolism: 15, 16
- Threonine and Lysine Metabolism: 14, 17
- Nitrogen metabolism: 13, 14
- Pyruvate metabolism: 13, 18
- Cysteine Metabolism: 13, 27
- Pentose phosphate pathway: 11, 11
- Murein Biosynthesis: 11, 7
- Citric Acid Cycle: 10, 14
- Folate Metabolism: 10, 12
- Glycine and Serine Metabolism: 10, 14
- Alanine and Aspartate Metabolism: 7, 7
- Anaplerotic Reactions: 7, 10
- Lysine metabolism: 6, 3
- Fatty Acid Metabolism: 6, 6
- Nucleotides and nucleic acids: 5, 1
- 4 hydroxyphenylacetate catabolism: 5, 1
- Glutamate metabolism: 5, 7
- Lipids: 4, 1
- Carbohydrates and related molecules: 4, 3
- Methylglyoxal Metabolism: 4, 5
- Amino acids and related molecules: 4, 2
- NAD Metabolism: 4, 2
- Amino Acid Metabolism: 3, 3
- Sulfur metabolism: 3, 3
- Nucleotides: 3, 3
- Energy Metabolism: 3, 1
- Glycine, serine, alanine, and threonine metabolism: 3, 3
- Glyoxylate Metabolism: 3, 2
- Aromatic Compounds Degradation, B Ketoadipate pathway: 3, 2
- Fatty Acid Degradation: 2, 2
- Vitamins and Cofactor Biosynthesis: 2, 2
- Propanoate metabolism: 2, 2
- Glycerolipid metabolism: 2, 3
- Alanine, aspartate and glutamate metabolism: 2, 2
- Glycine, serine and threonine metabolism: 2, 2
- Starch and sucrose metabolism: 2, 2
- Nucleotide Metabolism: 2, 2
- Riboflavin metabolism: 2, 3
- Fructose and mannose metabolism: 2, 1
- Wood Ljungadhl Pathway: 2, 1
- TCA cycle: 2, 3
- Galactose metabolism: 2, 0
- Glyoxylate and dicarboxylate metabolism: 2, 3
- Tyrosine metabolism: 2, 1
- Central Metabolism: 2, 3
- Biomass and maintenance functions: 2, 3
- Gluconeogenesis: 2, 1
- Respiration: 2, 1
- Aromatic Compound degradation: 2, 1
- Xylan Metabolism: 2, 2
- Urea cycle and metabolism of amino groups: 1, 1
- Coenzymes and prosthetic groups: 1, 0
- Redox Metabolism: 1, 1
- Starch metabolism: 1, 1
- Cellulose Metabolism: 1, 1
- Other Amino Acid Metabolism: 1, 3
- Alternate Carbon and Nitrogen source, Amines and Polyamines Metabolism: 1, 1
- Pyrimidine metabolism: 1, 1
- Tetrahydrobiopterin: 1, 1
- Valine, leucine and isoleucine degradation: 1, 0
- Fatty acid activation: 1, 3
- Methane metabolism: 1, 2
- Iron uptake and metabolism: 1, 2
- Photosynthesis: 1, 0
- Glycogen Metabolism: 1, 1
- Calvin cycle/Pentose phosphate pathway: 1, 1
- Glutathione metabolism: 1, 2
- Butanoate metabolism: 1, 1
- Terpenoid backbone biosynthesis: 1, 1
- Respiratory chain: 1, 4
- Citrate cycle (TCA cycle): 1, 1
- Channel-type facilitator: 1, 4
- Laminarine Metabolism: 1, 1
- Polyprenyl Metabolism: 1, 1
- Inositol phosphate metabolism: 1, 0
- Other: 1, 0
- Nitrite metabolism: 1, 1
- Aromatic Acid Breakdown: 1, 3
- Homogentisate Pathway: 1, 1
- Alternate Carbon source: 1, 0
- Secondary transporters: 1, 1
- Oxidoreduction of electron transfer metabolites: 1, 1
- FUM transport: 1, 1
- Phosphate and sulfur: 1, 2
- Lipopolysaccharide biosynthesis: 1, 1
- Cofactor and Prosthetic Group Metabolism: 1, 3
- Aminosugar metabolism: 1, 1

Biomass reaction Biomass reaction: 0.000215957 10-Formyltetrahydrofolate + 0.497466 L-Alanine + 0.000215957 S-Adenosyl-L-methionine + 0.286451 L-Arginine + 0.233442 L-Asparagine + 0.233442 L-Aspartate + 52.4155 ATP + 0.00504062 Calcium + 0.00504062 Chloride + 0.000557809 Coenzyme A + 9.68419e-05 Co2+ + 0.129292 CTP + 0.000686609 Cu2+ + 0.0886878 L-Cysteine + 0.0253397 DATP + 0.0261638 DCTP + 0.0261638 DGTP + 0.0253397 DTTP + 0.000215957 Flavin adenine dinucleotide oxidized + 0.00650293 Fe2+ + 0.00756142 Fe3+ + 0.254849 L-Glutamine + 0.254849 L-Glutamate + 0.59329 Glycine + 0.208303 GTP + 47.0666 H2O + 0.0917461 L-Histidine + 0.281354 L-Isoleucine + 0.189029 Potassium + 0.436303 L-Leucine + 0.332324 L-Lysine + 0.148832 L-Methionine + 0.00840103 Magnesium + 0.000215957 5,10-Methylenetetrahydrofolate + 0.000669178 Mn2+ + 9.68419e-05 Menaquinol 8 + 0.00177318 Nicotinamide adenine dinucleotide + 0.000432883 Nicotinamide adenine dinucleotide phosphate + 0.179414 L-Phenylalanine + 0.214074 L-Proline + 0.000215957 Pyridoxal 5'-phosphate + 0.000215957 Riboflavin + 0.208977 L-Serine + 0.004201 Sulfate + 0.000215957 5,6,7,8-Tetrahydrofolate + 0.000215957 Thiamine diphosphate + 0.245675 L-Threonine + 0.0550478 L-Tryptophan + 0.133541 L-Tyrosine + 0.0968419 Undecaprenyl-diphospho-N-acetylmuramoyl-(N-acetylglucosamine)-L-ala-D-glu-meso-2,6-diaminopimeloyl-D-ala-D-ala + 0.139553 UTP + 0.409798 L-Valine + 0.000330231 Zinc => 52.2462 ADP + 52.2462 H+ + 52.242 Phosphate + 0.749462 Diphosphate